# Ligilactobacillus agilis AM_LB8

Carbohydrate-active enzymes of this genome, by CAZy family (locus or protein name [GenBank protein]).
Taxonomy ID: 1601
Lineage: cellular organisms; Bacteria; Bacillati; Bacillota; Bacilli; Lactobacillales; Lactobacillaceae; Ligilactobacillus
Glycoside Hydrolases (GH) in 24 proteins; GlycosylTransferases (GT) in 47 proteins; Carbohydrate Esterases (CE) in 1 proteins; Carbohydrate-Binding Modules (CBM) in 9 proteins

GH1
  N4597_00360 [UXC65549.1]
  N4597_05485 [UXC64565.1]
  N4597_00680 [UXC65610.1]
GH2
  N4597_00240 [UXC65527.1]
GH3
  N4597_09510 [UXC65259.1]
GH13
  N4597_02335 [UXC65897.1]
  N4597_02365 [UXC65903.1]
  N4597_08515 [UXC65082.1]
  N4597_03820 (GtfA) [UXC66153.1]
  N4597_00140 (TreC) [UXC65508.1]
GH25+CBM50+CBM50
  N4597_04985 [UXC66374.1]
GH32
  N4597_09765 [UXC65305.1]
  N4597_10250 [UXC65396.1]
GH36
  N4597_03815 [UXC66152.1]
  N4597_00235 [UXC65526.1]
GH65
  N4597_02320 [UXC65894.1]
GH73
  N4597_00835 [UXC65639.1]
  N4597_08860 [UXC65149.1]
GH73+CBM50+CBM50+CBM50+CBM50+CBM50+CBM50+CBM50+CBM50
  N4597_03510 [UXC66095.1]
GHnc
  N4597_04965 [UXC66370.1]
  N4597_04955 [UXC66368.1]
GT1
  N4597_00865 (fragment) [UXC65645.1]
  N4597_00860 (fragment) [UXC65644.1]
GT2
  N4597_00885 [UXC65649.1]
  N4597_00400 [UXC65557.1]
  N4597_05050 [UXC66387.1]
  N4597_00345 [UXC65546.1]
  N4597_06445 [UXC64737.1]
  N4597_05020 [UXC66381.1]
  N4597_05025 [UXC66382.1]
  N4597_06230 [UXC64698.1]
  N4597_00330 [UXC65543.1]
  N4597_04735 [UXC66325.1]
  N4597_05045 [UXC66386.1]
  N4597_00840 [UXC65640.1]
GT2+GT2
  N4597_05030 [UXC66383.1]
GT2+GT8+GT2
  N4597_00425 (fragment) [UXC65562.1]
GT4
  N4597_06455 [UXC64739.1]
  N4597_00910 [UXC65654.1]
  N4597_08475 [UXC65076.1]
  N4597_00870 (fragment) [UXC65646.1]
  N4597_00375 (GtfA) [UXC65552.1]
  N4597_06430 [UXC64734.1]
  N4597_00320 (GtfA) [UXC65541.1]
  N4597_05015 [UXC66380.1]
GT5
  N4597_08525 (GlgA) [UXC65084.1]
GT8
  N4597_00415 [UXC65560.1]
  N4597_00325 (GtfB) [UXC65542.1]
  N4597_00350 [UXC65547.1]
  N4597_00380 (GtfB) [UXC65553.1]
  N4597_00410 [UXC65559.1]
GT14
  N4597_00875 (fragment) [UXC65647.1]
GT26
  N4597_01950 [UXC65829.1]
GT28
  N4597_07010 (MurG) [UXC64841.1]
GT35
  N4597_08520 [UXC65083.1]
GT51
  N4597_07450 [UXC64901.1]
  N4597_05960 [UXC64651.1]
  N4597_05060 [UXC66389.1]
  N4597_04495 [UXC66279.1]
GT113
  N4597_00370 [UXC65551.1]
  N4597_01595 [UXC65772.1]
  N4597_00890 [UXC65650.1]
GT119
  N4597_06875 [UXC64816.1]
  N4597_03990 [UXC66186.1]
GT125
  N4597_00850 [UXC65642.1]
  N4597_04030 [UXC66194.1]
GTnc
  N4597_06450 [UXC64738.1]
CE9
  N4597_01940 (NagA) [UXC65827.1]
CBM34+GH13
  N4597_02340 [UXC65898.1]
  N4597_10015 [UXC65352.1]
CBM48+GH13
  N4597_08540 (GlgB) [UXC66518.1]
CBM50
  N4597_09310 [UXC65221.1]
  N4597_04515 [UXC66282.1]
  N4597_02950 [UXC66014.1]
CBM50+CBM50+CBM50
  N4597_10000 [UXC65349.1]